MapMan bin: Lipid metabolism > glycerolipid biosynthesis > phosphatidylcholine > aminoalcohol phosphotransferase
Species: Ceratophyllum demersum
Database: MapMan bin assignment (PLAZA 5.0)
Identifier: 5.2.5.4
Parent bin: Lipid metabolism > glycerolipid biosynthesis > phosphatidylcholine

Genes assigned to this bin (2):
- CDE01G0472
- CDE12G0871
